Regulon: LOC105166008 targets
Species: Sesamum indicum
Database: PlantRegMap
Method: promoter motif matches that lie in conserved elements or pass the FunTFBS conservation filter

Targets with a functional binding site (FunTFBS) (399):
LOC105155507 LOC105155627 LOC105155682 LOC105155714 LOC105155779 LOC105155848 LOC105155881 LOC105155973 LOC105156077 LOC105156171 LOC105156241 LOC105156297 LOC105156330 LOC105156339 LOC105156378 LOC105156465 LOC105156488 LOC105156510 LOC105156547 LOC105156596 LOC105156666 LOC105156836 LOC105156920 LOC105156925 LOC105156991
LOC105157011 LOC105157137 LOC105157157 LOC105157182 LOC105157256 LOC105157544 LOC105157579 LOC105157607 LOC105157615 LOC105157625 LOC105157626 LOC105157716 LOC105157717 LOC105157748 LOC105157770 LOC105157847 LOC105157897 LOC105157924 LOC105157951 LOC105157979 LOC105158041 LOC105158046 LOC105158231 LOC105158236 LOC105158237
LOC105158241 LOC105158242 LOC105158243 LOC105158258 LOC105158349 LOC105158357 LOC105158374 LOC105158390 LOC105158406 LOC105158414 LOC105158459 LOC105158598 LOC105158723 LOC105158859 LOC105158867 LOC105158968 LOC105158979 LOC105159150 LOC105159258 LOC105159346 LOC105159424 LOC105159483 LOC105159494 LOC105159643 LOC105159669
LOC105159679 LOC105159701 LOC105159770 LOC105159880 LOC105159922 LOC105159962 LOC105160011 LOC105160114 LOC105160160 LOC105160166 LOC105160226 LOC105160332 LOC105160501 LOC105160507 LOC105160509 LOC105160521 LOC105160551 LOC105160575 LOC105160593 LOC105160644 LOC105160646 LOC105160659 LOC105160693 LOC105160774 LOC105160789
LOC105160795 LOC105160902 LOC105160935 LOC105161039 LOC105161045 LOC105161095 LOC105161101 LOC105161130 LOC105161135 LOC105161140 LOC105161175 LOC105161176 LOC105161185 LOC105161222 LOC105161270 LOC105161280 LOC105161312 LOC105161331 LOC105161359 LOC105161406 LOC105161408 LOC105161421 LOC105161457 LOC105161464 LOC105161466
LOC105161470 LOC105161497 LOC105161612 LOC105161647 LOC105161657 LOC105161659 LOC105161683 LOC105161693 LOC105161716 LOC105161718 LOC105161741 LOC105161773 LOC105161805 LOC105161836 LOC105161899 LOC105161967 LOC105162017 LOC105162057 LOC105162076 LOC105162220 LOC105162276 LOC105162391 LOC105162514 LOC105162543 LOC105162560
LOC105162561 LOC105162567 LOC105162569 LOC105162597 LOC105162674 LOC105162696 LOC105162707 LOC105162811 LOC105162840 LOC105162890 LOC105162941 LOC105162954 LOC105163145 LOC105163207 LOC105163314 LOC105163434 LOC105163468 LOC105163471 LOC105163521 LOC105163550 LOC105163572 LOC105163591 LOC105163635 LOC105163642 LOC105163804
LOC105163867 LOC105164077 LOC105164189 LOC105164210 LOC105164246 LOC105164255 LOC105164334 LOC105164335 LOC105164417 LOC105164481 LOC105164598 LOC105164678 LOC105164705 LOC105164856 LOC105165025 LOC105165155 LOC105165167 LOC105165237 LOC105165314 LOC105165359 LOC105165423 LOC105165429 LOC105165449 LOC105165510 LOC105165549
LOC105165559 LOC105165689 LOC105165710 LOC105166327 LOC105166329 LOC105166363 LOC105166526 LOC105166546 LOC105166614 LOC105166669 LOC105166689 LOC105166715 LOC105166735 LOC105166738 LOC105166741 LOC105166818 LOC105166840 LOC105166860 LOC105166934 LOC105166937 LOC105166952 LOC105166967 LOC105166974 LOC105167019 LOC105167048
LOC105167305 LOC105167518 LOC105167593 LOC105167615 LOC105167663 LOC105167767 LOC105168004 LOC105168093 LOC105168094 LOC105168158 LOC105168237 LOC105168338 LOC105168471 LOC105168479 LOC105168683 LOC105168719 LOC105168740 LOC105168744 LOC105168878 LOC105168914 LOC105168946 LOC105169057 LOC105169116 LOC105169418 LOC105169567
LOC105169708 LOC105169805 LOC105169986 LOC105170009 LOC105170037 LOC105170081 LOC105170160 LOC105170190 LOC105170213 LOC105170344 LOC105170441 LOC105170443 LOC105170493 LOC105170556 LOC105170625 LOC105170659 LOC105170843 LOC105170851 LOC105170916 LOC105170919 LOC105170922 LOC105170944 LOC105171001 LOC105171013 LOC105171101
LOC105171123 LOC105171130 LOC105171185 LOC105171223 LOC105171303 LOC105171314 LOC105171336 LOC105171344 LOC105171399 LOC105171556 LOC105171673 LOC105171757 LOC105171765 LOC105171778 LOC105171785 LOC105171953 LOC105172162 LOC105172171 LOC105172203 LOC105172205 LOC105172250 LOC105172393 LOC105172408 LOC105172922 LOC105173036
LOC105173121 LOC105173144 LOC105173183 LOC105173246 LOC105173280 LOC105173362 LOC105173429 LOC105173440 LOC105173537 LOC105173596 LOC105173664 LOC105173685 LOC105173845 LOC105173852 LOC105173862 LOC105173957 LOC105173964 LOC105173977 LOC105174022 LOC105174052 LOC105174081 LOC105174127 LOC105174161 LOC105174202 LOC105174314
LOC105174317 LOC105174321 LOC105174489 LOC105174497 LOC105174511 LOC105174516 LOC105174674 LOC105174709 LOC105174767 LOC105174877 LOC105174914 LOC105174961 LOC105175063 LOC105175176 LOC105175373 LOC105175711 LOC105175981 LOC105176112 LOC105176180 LOC105176294 LOC105176324 LOC105176325 LOC105176353 LOC105176383 LOC105176425
LOC105176426 LOC105176437 LOC105176463 LOC105176470 LOC105176503 LOC105176533 LOC105176546 LOC105176551 LOC105176591 LOC105176730 LOC105176733 LOC105176840 LOC105176910 LOC105176953 LOC105177082 LOC105177195 LOC105177374 LOC105177375 LOC105177378 LOC105177383 LOC105177707 LOC105177724 LOC105177793 LOC105177804 LOC105177816
LOC105177845 LOC105177926 LOC105177971 LOC105178171 LOC105178216 LOC105178259 LOC105178554 LOC105178847 LOC105178954 LOC105178955 LOC105178998 LOC105179114 LOC105179280 LOC105179335 LOC105179511 LOC105179531 LOC105179555 LOC105179688 LOC105179898 LOC105180195 rpl23 tRNA-His TRNAL-UAG ycf2

Targets with a motif in a conserved element (788):
atpA cemA LOC105155301 LOC105155317 LOC105155384 LOC105155472 LOC105155492 LOC105155594 LOC105155598 LOC105155622 LOC105155626 LOC105155641 LOC105155658 LOC105155662 LOC105155673 LOC105155678 LOC105155687 LOC105155693 LOC105155699 LOC105155732 LOC105155750 LOC105155771 LOC105155775 LOC105155905 LOC105155963
LOC105155991 LOC105156002 LOC105156025 LOC105156100 LOC105156113 LOC105156160 LOC105156162 LOC105156177 LOC105156226 LOC105156251 LOC105156316 LOC105156360 LOC105156368 LOC105156376 LOC105156392 LOC105156469 LOC105156502 LOC105156530 LOC105156531 LOC105156546 LOC105156564 LOC105156573 LOC105156655 LOC105156720 LOC105156780
LOC105156826 LOC105156845 LOC105156882 LOC105156902 LOC105156903 LOC105156967 LOC105156968 LOC105156998 LOC105157015 LOC105157021 LOC105157039 LOC105157097 LOC105157114 LOC105157131 LOC105157133 LOC105157140 LOC105157153 LOC105157198 LOC105157209 LOC105157257 LOC105157332 LOC105157459 LOC105157542 LOC105157543 LOC105157553
LOC105157570 LOC105157573 LOC105157608 LOC105157647 LOC105157658 LOC105157683 LOC105157705 LOC105157725 LOC105157776 LOC105157777 LOC105157788 LOC105157821 LOC105157845 LOC105157864 LOC105157875 LOC105157893 LOC105157906 LOC105157916 LOC105157931 LOC105157932 LOC105157953 LOC105158011 LOC105158032 LOC105158033 LOC105158035
LOC105158039 LOC105158077 LOC105158081 LOC105158092 LOC105158134 LOC105158163 LOC105158202 LOC105158218 LOC105158239 LOC105158263 LOC105158337 LOC105158348 LOC105158360 LOC105158471 LOC105158481 LOC105158491 LOC105158505 LOC105158569 LOC105158574 LOC105158575 LOC105158661 LOC105158709 LOC105158720 LOC105158820 LOC105158828
LOC105158892 LOC105158921 LOC105159065 LOC105159085 LOC105159086 LOC105159087 LOC105159113 LOC105159143 LOC105159152 LOC105159218 LOC105159222 LOC105159230 LOC105159254 LOC105159287 LOC105159308 LOC105159374 LOC105159585 LOC105159627 LOC105159650 LOC105159703 LOC105159716 LOC105159723 LOC105159732 LOC105159823 LOC105159831
LOC105159875 LOC105159890 LOC105159910 LOC105159912 LOC105159919 LOC105159924 LOC105159935 LOC105159946 LOC105159948 LOC105159953 LOC105159955 LOC105159965 LOC105159975 LOC105159993 LOC105159998 LOC105160003 LOC105160046 LOC105160054 LOC105160064 LOC105160103 LOC105160158 LOC105160167 LOC105160230 LOC105160244 LOC105160277
LOC105160299 LOC105160315 LOC105160319 LOC105160367 LOC105160377 LOC105160415 LOC105160423 LOC105160442 LOC105160446 LOC105160463 LOC105160486 LOC105160517 LOC105160532 LOC105160533 LOC105160562 LOC105160564 LOC105160612 LOC105160614 LOC105160618 LOC105160622 LOC105160750 LOC105160776 LOC105160783 LOC105160798 LOC105160815
LOC105160848 LOC105160856 LOC105160869 LOC105160872 LOC105160878 LOC105160888 LOC105160890 LOC105160909 LOC105160918 LOC105160927 LOC105160939 LOC105161000 LOC105161014 LOC105161096 LOC105161106 LOC105161120 LOC105161131 LOC105161150 LOC105161156 LOC105161187 LOC105161197 LOC105161204 LOC105161239 LOC105161257 LOC105161279
LOC105161289 LOC105161295 LOC105161315 LOC105161323 LOC105161342 LOC105161357 LOC105161379 LOC105161430 LOC105161467 LOC105161473 LOC105161474 LOC105161483 LOC105161551 LOC105161553 LOC105161638 LOC105161652 LOC105161674 LOC105161680 LOC105161690 LOC105161703 LOC105161705 LOC105161735 LOC105161752 LOC105161762 LOC105161775
LOC105161839 LOC105161888 LOC105161914 LOC105161915 LOC105161961 LOC105161991 LOC105162027 LOC105162060 LOC105162112 LOC105162122 LOC105162139 LOC105162144 LOC105162171 LOC105162245 LOC105162279 LOC105162285 LOC105162288 LOC105162291 LOC105162324 LOC105162378 LOC105162488 LOC105162489 LOC105162520 LOC105162523 LOC105162566
LOC105162583 LOC105162592 LOC105162607 LOC105162624 LOC105162628 LOC105162699 LOC105162719 LOC105162750 LOC105162758 LOC105162810 LOC105162820 LOC105162845 LOC105162868 LOC105162875 LOC105162908 LOC105162923 LOC105162924 LOC105162927 LOC105163038 LOC105163039 LOC105163096 LOC105163168 LOC105163178 LOC105163264 LOC105163273
LOC105163287 LOC105163321 LOC105163379 LOC105163450 LOC105163464 LOC105163477 LOC105163509 LOC105163549 LOC105163568 LOC105163584 LOC105163589 LOC105163606 LOC105163645 LOC105163711 LOC105163737 LOC105163930 LOC105163986 LOC105163998 LOC105164012 LOC105164073 LOC105164177 LOC105164181 LOC105164384 LOC105164385 LOC105164390
LOC105164410 LOC105164560 LOC105164670 LOC105164693 LOC105164742 LOC105164772 LOC105164818 LOC105164865 LOC105164868 LOC105165005 LOC105165087 LOC105165262 LOC105165273 LOC105165288 LOC105165291 LOC105165305 LOC105165307 LOC105165317 LOC105165334 LOC105165420 LOC105165438 LOC105165439 LOC105165497 LOC105165512 LOC105165558
LOC105165634 LOC105165766 LOC105165815 LOC105165931 LOC105165942 LOC105165990 LOC105166019 LOC105166067 LOC105166091 LOC105166092 LOC105166107 LOC105166131 LOC105166156 LOC105166171 LOC105166176 LOC105166179 LOC105166232 LOC105166376 LOC105166463 LOC105166542 LOC105166551 LOC105166556 LOC105166566 LOC105166583 LOC105166589
LOC105166607 LOC105166638 LOC105166648 LOC105166734 LOC105166742 LOC105166746 LOC105166755 LOC105166765 LOC105166771 LOC105166798 LOC105166807 LOC105166819 LOC105166844 LOC105166861 LOC105166885 LOC105166924 LOC105166957 LOC105166959 LOC105166976 LOC105167033 LOC105167038 LOC105167046 LOC105167074 LOC105167112 LOC105167126
LOC105167134 LOC105167139 LOC105167146 LOC105167156 LOC105167160 LOC105167199 LOC105167238 LOC105167241 LOC105167272 LOC105167293 LOC105167299 LOC105167311 LOC105167342 LOC105167386 LOC105167416 LOC105167468 LOC105167472 LOC105167573 LOC105167598 LOC105167599 LOC105167623 LOC105167649 LOC105167680 LOC105167765 LOC105167844
LOC105167855 LOC105167974 LOC105167991 LOC105168035 LOC105168111 LOC105168113 LOC105168126 LOC105168141 LOC105168148 LOC105168178 LOC105168187 LOC105168196 LOC105168220 LOC105168230 LOC105168232 LOC105168236 LOC105168252 LOC105168262 LOC105168288 LOC105168319 LOC105168330 LOC105168331 LOC105168360 LOC105168393 LOC105168430
LOC105168462 LOC105168557 LOC105168560 LOC105168690 LOC105168693 LOC105168718 LOC105168808 LOC105168834 LOC105169073 LOC105169086 LOC105169095 LOC105169168 LOC105169219 LOC105169221 LOC105169247 LOC105169298 LOC105169324 LOC105169372 LOC105169424 LOC105169489 LOC105169490 LOC105169497 LOC105169552 LOC105169651 LOC105169700
LOC105169776 LOC105169802 LOC105169850 LOC105169853 LOC105169975 LOC105169985 LOC105170011 LOC105170043 LOC105170065 LOC105170119 LOC105170179 LOC105170215 LOC105170228 LOC105170285 LOC105170311 LOC105170404 LOC105170471 LOC105170571 LOC105170580 LOC105170581 LOC105170654 LOC105170655 LOC105170660 LOC105170662 LOC105170702
LOC105170725 LOC105170819 LOC105170842 LOC105170875 LOC105171002 LOC105171020 LOC105171059 LOC105171062 LOC105171162 LOC105171172 LOC105171207 LOC105171292 LOC105171299 LOC105171305 LOC105171317 LOC105171319 LOC105171361 LOC105171370 LOC105171383 LOC105171385 LOC105171468 LOC105171477 LOC105171491 LOC105171494 LOC105171501
LOC105171540 LOC105171549 LOC105171569 LOC105171604 LOC105171606 LOC105171681 LOC105171767 LOC105171784 LOC105171811 LOC105171827 LOC105171836 LOC105171845 LOC105171848 LOC105171873 LOC105171923 LOC105171940 LOC105171954 LOC105171956 LOC105171959 LOC105172105 LOC105172132 LOC105172224 LOC105172240 LOC105172269 LOC105172272
LOC105172276 LOC105172379 LOC105172394 LOC105172405 LOC105172412 LOC105172468 LOC105172498 LOC105172512 LOC105172594 LOC105172598 LOC105172602 LOC105172612 LOC105172631 LOC105172685 LOC105172687 LOC105172696 LOC105172724 LOC105172753 LOC105172806 LOC105172859 LOC105172926 LOC105172961 LOC105172965 LOC105173181 LOC105173188
LOC105173235 LOC105173269 LOC105173311 LOC105173343 LOC105173354 LOC105173355 LOC105173364 LOC105173391 LOC105173392 LOC105173419 LOC105173445 LOC105173486 LOC105173528 LOC105173531 LOC105173554 LOC105173590 LOC105173600 LOC105173606 LOC105173663 LOC105173677 LOC105173697 LOC105173725 LOC105173736 LOC105173755 LOC105173766
LOC105173801 LOC105173848 LOC105173858 LOC105173889 LOC105173892 LOC105173914 LOC105173916 LOC105173918 LOC105173940 LOC105173951 LOC105173955 LOC105173992 LOC105174004 LOC105174079 LOC105174112 LOC105174138 LOC105174223 LOC105174248 LOC105174249 LOC105174258 LOC105174266 LOC105174299 LOC105174328 LOC105174392 LOC105174446
LOC105174452 LOC105174509 LOC105174518 LOC105174525 LOC105174548 LOC105174550 LOC105174601 LOC105174603 LOC105174635 LOC105174645 LOC105174653 LOC105174692 LOC105174720 LOC105174739 LOC105174744 LOC105174793 LOC105174879 LOC105174894 LOC105174898 LOC105174910 LOC105174912 LOC105174937 LOC105174956 LOC105175009 LOC105175040
LOC105175214 LOC105175218 LOC105175256 LOC105175294 LOC105175374 LOC105175439 LOC105175509 LOC105175569 LOC105175595 LOC105175666 LOC105175703 LOC105175788 LOC105175839 LOC105175942 LOC105176006 LOC105176018 LOC105176056 LOC105176080 LOC105176095 LOC105176106 LOC105176198 LOC105176231 LOC105176258 LOC105176271 LOC105176275
LOC105176276 LOC105176328 LOC105176335 LOC105176368 LOC105176393 LOC105176409 LOC105176474 LOC105176491 LOC105176538 LOC105176545 LOC105176615 LOC105176627 LOC105176656 LOC105176725 LOC105176726 LOC105176747 LOC105176748 LOC105176750 LOC105176760 LOC105176778 LOC105176788 LOC105176789 LOC105176847 LOC105176856 LOC105176876
LOC105176881 LOC105176883 LOC105176932 LOC105176942 LOC105176959 LOC105176995 LOC105177019 LOC105177090 LOC105177229 LOC105177230 LOC105177246 LOC105177312 LOC105177385 LOC105177406 LOC105177468 LOC105177542 LOC105177626 LOC105177723 LOC105177766 LOC105177802 LOC105177868 LOC105177907 LOC105177963 LOC105178187 LOC105178190
LOC105178215 LOC105178262 LOC105178263 LOC105178272 LOC105178278 LOC105178282 LOC105178285 LOC105178311 LOC105178330 LOC105178418 LOC105178453 LOC105178482 LOC105178488 LOC105178537 LOC105178559 LOC105178586 LOC105178652 LOC105178674 LOC105178710 LOC105178719 LOC105178750 LOC105178875 LOC105178890 LOC105178893 LOC105178900
LOC105178901 LOC105179004 LOC105179132 LOC105179221 LOC105179336 LOC105179340 LOC105179460 LOC105179514 LOC105179630 LOC105179689 LOC105179721 LOC105179752 LOC105179802 LOC105179806 LOC105179807 LOC105179882 LOC105179925 LOC105179965 LOC105180040 ndhB ndhF psbD psbI psbZ rpl32
rpl33 rps12 rrn5 tRNA-Arg tRNA-Asn tRNA-Ile tRNA-Ser TRNAD-GUC TRNAG-GCC TRNAM-CAU TRNAN-GUU TRNAS-AGA ycf1
